Glycerol degradation via glycerol kinase pathway in Porcincola intestinalis

Class: Polyol metabolism. Proteins placed by automatic annotation (unreviewed entries).

Sub-pathway: sn-glycerol 3-phosphate from glycerol
Step 1 of 1: glycerol kinase (EC 2.7.1.30). Genes: glpK (FYJ35_04165, A0A6L5X3S2)
  glycerol + ATP = sn-glycerol 3-phosphate + ADP + H(+) [RHEA:21644]
